A KEGG organism pathway
Organism: Enterobacter quasiroggenkampii (Prokaryotes > Bacteria > Enterobacteria > Enterobacter)
Genes are placed on KEGG's reference pathway by orthology. The organism may not use every step.

## Reaction sequence 1
(1) 5-Phospho-alpha-D-ribose 1-diphosphate + L-Glutamine => 5-Phosphoribosylamine. 5-Phosphoribosylamine + Diphosphate + L-Glutamate <=> L-Glutamine + 5-Phospho-alpha-D-ribose 1-diphosphate + H2O (R01072, EC 2.4.2.14). Catalysed by amidophosphoribosyltransferase: purF (OM418_15480).
(2) 5-Phosphoribosylamine => 5'-Phosphoribosylglycinamide. ATP + 5-Phosphoribosylamine + Glycine <=> ADP + Orthophosphate + 5'-Phosphoribosylglycinamide (R04144, EC 6.3.4.13). Catalysed by phosphoribosylamine---glycine ligase: purD (OM418_01110).
(3) 5'-Phosphoribosylglycinamide => 5'-Phosphoribosyl-N-formylglycinamide. 10-Formyltetrahydrofolate + 5'-Phosphoribosylglycinamide <=> Tetrahydrofolate + 5'-Phosphoribosyl-N-formylglycinamide (R04325, EC 2.1.2.2). Catalysed by phosphoribosylglycinamide formyltransferase 1: purN (OM418_16155). Alternatively: Formate + ATP + 5'-Phosphoribosylglycinamide <=> ADP + Orthophosphate + 5'-Phosphoribosyl-N-formylglycinamide (R06974, EC 6.3.1.21). Catalysed by phosphoribosylglycinamide formyltransferase 2: purT (OM418_13325).
(4) 5'-Phosphoribosyl-N-formylglycinamide => 2-(Formamido)-N1-(5'-phosphoribosyl)acetamidine. ATP + 5'-Phosphoribosyl-N-formylglycinamide + L-Glutamine + H2O <=> ADP + Orthophosphate + 2-(Formamido)-N1-(5'-phosphoribosyl)acetamidine + L-Glutamate (R04463, EC 6.3.5.3). Catalysed by phosphoribosylformylglycinamidine synthase: purL (OM418_16525).
(5) 2-(Formamido)-N1-(5'-phosphoribosyl)acetamidine => Aminoimidazole ribotide. ATP + 2-(Formamido)-N1-(5'-phosphoribosyl)acetamidine <=> ADP + Orthophosphate + Aminoimidazole ribotide (R04208, EC 6.3.3.1). Catalysed by phosphoribosylformylglycinamidine cyclo-ligase: purM (OM418_16150).
(6) Aminoimidazole ribotide => 5-Carboxyamino-1-(5-phospho-D-ribosyl)imidazole. ATP + Aminoimidazole ribotide + HCO3- <=> ADP + Orthophosphate + 5-Carboxyamino-1-(5-phospho-D-ribosyl)imidazole (R07404, EC 6.3.4.18). Catalysed by 5-(carboxyamino)imidazole ribonucleotide synthase: purK (OM418_05160).
(7) 5-Carboxyamino-1-(5-phospho-D-ribosyl)imidazole <=> 1-(5-Phospho-D-ribosyl)-5-amino-4-imidazolecarboxylate (R07405, EC 5.4.99.18). Catalysed by 5-(carboxyamino)imidazole ribonucleotide mutase: purE (OM418_05165).
(8) 1-(5-Phospho-D-ribosyl)-5-amino-4-imidazolecarboxylate <=> 1-(5'-Phosphoribosyl)-5-amino-4-(N-succinocarboxamide)-imidazole. ATP + 1-(5-Phospho-D-ribosyl)-5-amino-4-imidazolecarboxylate + L-Aspartate <=> ADP + Orthophosphate + 1-(5'-Phosphoribosyl)-5-amino-4-(N-succinocarboxamide)-imidazole (R04591, EC 6.3.2.6). Catalysed by phosphoribosylaminoimidazole-succinocarboxamide synthase: OM418_16090.
(9) 1-(5'-Phosphoribosyl)-5-amino-4-(N-succinocarboxamide)-imidazole <=> 1-(5'-Phosphoribosyl)-5-amino-4-imidazolecarboxamide. 1-(5'-Phosphoribosyl)-5-amino-4-(N-succinocarboxamide)-imidazole <=> Fumarate + 1-(5'-Phosphoribosyl)-5-amino-4-imidazolecarboxamide (R04559, EC 4.3.2.2). Catalysed by adenylosuccinate lyase: purB (OM418_08450).
(10) 1-(5'-Phosphoribosyl)-5-amino-4-imidazolecarboxamide => 1-(5'-Phosphoribosyl)-5-formamido-4-imidazolecarboxamide. 10-Formyltetrahydrofolate + 1-(5'-Phosphoribosyl)-5-amino-4-imidazolecarboxamide <=> Tetrahydrofolate + 1-(5'-Phosphoribosyl)-5-formamido-4-imidazolecarboxamide (R04560, EC 2.1.2.3). Catalysed by phosphoribosylaminoimidazolecarboxamide formyltransferase / IMP cyclohydrolase: purH (OM418_01115).
(11) 1-(5'-Phosphoribosyl)-5-formamido-4-imidazolecarboxamide <=> IMP. IMP + H2O <=> 1-(5'-Phosphoribosyl)-5-formamido-4-imidazolecarboxamide (R01127, EC 3.5.4.10). Catalysed by phosphoribosylaminoimidazolecarboxamide formyltransferase / IMP cyclohydrolase: purH.

## Reaction sequence 2
(1) IMP => Xanthosine 5'-phosphate. IMP + NAD+ + H2O <=> Xanthosine 5'-phosphate + NADH + H+ (R01130, EC 1.1.1.205). Catalysed by IMP dehydrogenase: guaB (OM418_16305).
(2) Xanthosine 5'-phosphate => GMP. ATP + Xanthosine 5'-phosphate + Ammonia <=> AMP + Diphosphate + GMP (R01230, EC 6.3.5.2). Catalysed by GMP synthase (glutamine-hydrolysing): OM418_14740, guaA (OM418_16300). Alternatively: ATP + Xanthosine 5'-phosphate + L-Glutamine + H2O <=> AMP + Diphosphate + GMP + L-Glutamate (R01231, EC 6.3.5.2). Catalysed by GMP synthase (glutamine-hydrolysing): OM418_14740, guaA.
(3) GMP <=> GDP. ATP + GMP <=> ADP + GDP (R00332, EC 2.7.4.8). Catalysed by guanylate kinase: gmk (OM418_00420).
(4) GDP <=> GTP. ATP + GDP <=> ADP + GTP (R00330, EC 2.7.4.6). Catalysed by nucleoside-diphosphate kinase: ndk (OM418_16375).

## Reaction sequence 3
(1) IMP => N6-(1,2-Dicarboxyethyl)-AMP. GTP + IMP + L-Aspartate <=> GDP + Orthophosphate + N6-(1,2-Dicarboxyethyl)-AMP (R01135, EC 6.3.4.4). Catalysed by adenylosuccinate synthase: OM418_02055.
(2) N6-(1,2-Dicarboxyethyl)-AMP => AMP. N6-(1,2-Dicarboxyethyl)-AMP <=> Fumarate + AMP (R01083, EC 4.3.2.2). Catalysed by adenylosuccinate lyase: purB.
(3) AMP <=> ADP. ATP + AMP <=> 2 ADP (R00127, EC 2.7.4.3). Catalysed by adenylate kinase: adk (OM418_05050).
(4) ADP <=> ATP. ATP + NDP <=> ADP + Nucleoside triphosphate (R00331, EC 2.7.4.6). Catalysed by nucleoside-diphosphate kinase: ndk.

## Reaction sequence 4
(1) ADP => dADP. dADP + Thioredoxin disulfide + H2O <=> Thioredoxin + ADP (R02017, EC 1.17.4.1). Catalysed by ribonucleoside-diphosphate reductase alpha chain: nrdA (OM418_15175), nrdE (OM418_17080); ribonucleoside-diphosphate reductase beta chain: nrdB (OM418_15180), nrdF (OM418_17085).
(2) dADP <=> dATP. ATP + dADP <=> ADP + dATP (R01137, EC 2.7.4.6). Catalysed by nucleoside-diphosphate kinase: ndk.
(3) New starting compound: GDP => dGDP. dGDP + Thioredoxin disulfide + H2O <=> GDP + Thioredoxin (R02019, EC 1.17.4.1). Catalysed by ribonucleoside-diphosphate reductase alpha chain: nrdA, nrdE; ribonucleoside-diphosphate reductase beta chain: nrdB, nrdF.
(4) dGDP <=> dGTP. ATP + dGDP <=> ADP + dGTP (R01857, EC 2.7.4.6). Catalysed by nucleoside-diphosphate kinase: ndk.
(5) New starting compound: CDP => dCDP. dCDP + Thioredoxin disulfide + H2O <=> Thioredoxin + CDP (R02024, EC 1.17.4.1). Catalysed by ribonucleoside-diphosphate reductase alpha chain: nrdA, nrdE; ribonucleoside-diphosphate reductase beta chain: nrdB, nrdF.
(6) dCDP => dCTP. ATP + dCDP <=> ADP + dCTP (R02326, EC 2.7.4.6). Catalysed by nucleoside-diphosphate kinase: ndk.
(7) New starting compound: UDP => dUDP. dUDP + Thioredoxin disulfide + H2O <=> Thioredoxin + UDP (R02018, EC 1.17.4.1). Catalysed by ribonucleoside-diphosphate reductase alpha chain: nrdA, nrdE; ribonucleoside-diphosphate reductase beta chain: nrdB, nrdF.
(8) dUDP => dUTP. ATP + dUDP <=> ADP + dUTP (R02331, EC 2.7.4.6). Catalysed by nucleoside-diphosphate kinase: ndk.

## Reaction sequence 5 (genes listed for only part of it)
(1) Xanthine => Urate. Reaction R02103 or R02107. No gene is listed for this step.
(2) Urate => 5-Hydroxyisourate. Urate + NADH + H+ + Oxygen <=> 5-Hydroxyisourate + NAD+ + H2O (R09514, EC 1.14.13.113). Catalysed by FAD-dependent urate hydroxylase: hpxO (OM418_07675).
(3) 5-Hydroxyisourate => 5-Hydroxy-2-oxo-4-ureido-2,5-dihydro-1H-imidazole-5-carboxylate. 5-Hydroxyisourate + H2O <=> 5-Hydroxy-2-oxo-4-ureido-2,5-dihydro-1H-imidazole-5-carboxylate (R06601, EC 3.5.2.17). Catalysed by 5-hydroxyisourate hydrolase: uraH (OM418_00320), uraH (OM418_07685).
(4) 5-Hydroxy-2-oxo-4-ureido-2,5-dihydro-1H-imidazole-5-carboxylate => (S)-Allantoin. 5-Hydroxy-2-oxo-4-ureido-2,5-dihydro-1H-imidazole-5-carboxylate <=> (S)-Allantoin + CO2 (R06604, EC 4.1.1.97). Catalysed by 2-oxo-4-hydroxy-4-carboxy-5-ureidoimidazoline decarboxylase: uraD (OM418_07680).
(5) (S)-Allantoin <=> Allantoate. (S)-Allantoin + H2O <=> Allantoate (R02425, EC 3.5.2.5). Catalysed by allantoinase: puuE (OM418_07710).
(6) Allantoate <=> Urea. Reaction R02422. No gene is listed for this step.

## Reaction sequence 6 (genes listed for only part of it)
(1) AMP => IMP. Reaction R00181. No gene is listed for this step.
(2) IMP => Inosine. IMP + H2O <=> Inosine + Orthophosphate (R01126, EC 3.1.3.5, 3.1.3.-). Catalysed by 5'-nucleotidase: nagD (OM418_05985); 5'/3'-nucleotidase: surE (OM418_17465); 5'-nucleotidase / UDP-sugar diphosphatase: ushA (OM418_05075); GMP/IMP 5'-nucleotidase: yrfG (OM418_20685).
(3) From the substrate of step 1: AMP => Adenosine. AMP + H2O <=> Adenosine + Orthophosphate (R00183, EC 3.1.3.5). Catalysed by 5'-nucleotidase: nagD; 5'/3'-nucleotidase: surE; 5'-nucleotidase / UDP-sugar diphosphatase: ushA.
(4) Adenosine => Inosine. Adenosine + H2O <=> Inosine + Ammonia (R01560, EC 3.5.4.4). Catalysed by adenosine deaminase: add (OM418_09480); purine-nucleoside/S-methyl-5'-thioadenosine phosphorylase / adenosine deaminase: yfiH (OM418_16715).
(5) Inosine <=> Hypoxanthine. Inosine + Orthophosphate <=> Hypoxanthine + alpha-D-Ribose 1-phosphate (R01863, EC 2.4.2.1). Catalysed by purine-nucleoside phosphorylase: xapA (OM418_15895); purine-nucleoside phosphorylase: deoD (OM418_03100); purine-nucleoside/S-methyl-5'-thioadenosine phosphorylase / adenosine deaminase: yfiH; purine/pyrimidine-nucleoside phosphorylase: ppnP (OM418_04560).
(6) Hypoxanthine => Xanthine. Reaction R01768 or R01769. No gene is listed for this step.
(7) Xanthine => Urate. Reaction R02103 or R02107. No gene is listed for this step.

## Reaction sequence 7 (genes listed for only part of it)
(1) GMP => Guanosine. GMP + H2O <=> Guanosine + Orthophosphate (R01227, EC 3.1.3.5, 3.1.3.-). Catalysed by 5'-nucleotidase: nagD; 5'/3'-nucleotidase: surE; 5'-nucleotidase / UDP-sugar diphosphatase: ushA; GMP/IMP 5'-nucleotidase: yrfG.
(2) Guanosine <=> Guanine. Guanosine + Orthophosphate <=> Guanine + alpha-D-Ribose 1-phosphate (R02147, EC 2.4.2.1). Catalysed by purine-nucleoside phosphorylase: xapA; purine-nucleoside phosphorylase: deoD; purine-nucleoside/S-methyl-5'-thioadenosine phosphorylase / adenosine deaminase: yfiH; purine/pyrimidine-nucleoside phosphorylase: ppnP.
(3) Guanine => Xanthine. Guanine + H2O <=> Xanthine + Ammonia (R01676, EC 3.5.4.3). Catalysed by guanine deaminase: guaD (OM418_07690).
(4) Xanthine => Urate. Reaction R02103 or R02107. No gene is listed for this step.

## Further reactions
D-Ribose 5-phosphate => 5-Phospho-alpha-D-ribose 1-diphosphate. ATP + D-Ribose 5-phosphate <=> AMP + 5-Phospho-alpha-D-ribose 1-diphosphate (R01049, EC 2.7.6.1). Catalysed by ribose-phosphate pyrophosphokinase: prs (OM418_12730).
1-(5'-Phosphoribosyl)-5-amino-4-imidazolecarboxamide <=> 5-Amino-4-imidazolecarboxyamide. 1-(5'-Phosphoribosyl)-5-amino-4-imidazolecarboxamide + Diphosphate <=> 5-Amino-4-imidazolecarboxyamide + 5-Phospho-alpha-D-ribose 1-diphosphate (R04378, EC 2.4.2.7). Catalysed by adenine phosphoribosyltransferase: apt (OM418_05025).
AMP => Adenine. AMP + H2O <=> Adenine + D-Ribose 5-phosphate (R00182, EC 3.2.2.4). Catalysed by AMP nucleosidase: OM418_14110; pyrimidine/purine-5'-nucleotide nucleosidase: ppnN (OM418_17640).
Hypoxanthine => IMP. IMP + Diphosphate <=> Hypoxanthine + 5-Phospho-alpha-D-ribose 1-diphosphate (R01132, EC 2.4.2.8). Catalysed by hypoxanthine phosphoribosyltransferase: hpt (OM418_03775).
Adenine <=> Deoxyadenosine. Deoxyadenosine + Orthophosphate <=> Adenine + 2-Deoxy-D-ribose 1-phosphate (R02557, EC 2.4.2.1). Catalysed by purine-nucleoside phosphorylase: xapA; purine-nucleoside phosphorylase: deoD.
dAMP <=> dADP. ATP + dAMP <=> ADP + dADP (R01547, EC 2.7.4.3). Catalysed by adenylate kinase: adk.
dAMP <=> Deoxyadenosine. dAMP + H2O <=> Deoxyadenosine + Orthophosphate (R02088, EC 3.1.3.5, 3.1.3.89). Catalysed by 5'-nucleotidase: nagD; 5'/3'-nucleotidase: surE; 5'-deoxynucleotidase: yfbR (OM418_15350); 5'-nucleotidase / UDP-sugar diphosphatase: ushA.
Deoxyadenosine => Deoxyinosine. Deoxyadenosine + H2O <=> Deoxyinosine + Ammonia (R02556, EC 3.5.4.4). Catalysed by adenosine deaminase: add.
Deoxyinosine <=> Hypoxanthine. Deoxyinosine + Orthophosphate <=> Hypoxanthine + 2-Deoxy-D-ribose 1-phosphate (R02748, EC 2.4.2.1). Catalysed by purine-nucleoside phosphorylase: xapA; purine-nucleoside phosphorylase: deoD.
AMP <=> Adenine. AMP + Diphosphate <=> Adenine + 5-Phospho-alpha-D-ribose 1-diphosphate (R00190, EC 2.4.2.7). Catalysed by adenine phosphoribosyltransferase: apt.
Inosine <=> IMP. ATP + Inosine <=> ADP + IMP (R01131, EC 2.7.1.73). Catalysed by inosine kinase: OM418_05060.
Adenosine <=> Adenine. Adenosine + Orthophosphate <=> Adenine + alpha-D-Ribose 1-phosphate (R01561, EC 2.4.2.1). Catalysed by purine-nucleoside phosphorylase: xapA; purine-nucleoside phosphorylase: deoD; purine-nucleoside/S-methyl-5'-thioadenosine phosphorylase / adenosine deaminase: yfiH; purine/pyrimidine-nucleoside phosphorylase: ppnP.
Xanthine => Xanthosine 5'-phosphate. Xanthosine 5'-phosphate + Diphosphate <=> Xanthine + 5-Phospho-alpha-D-ribose 1-diphosphate (R02142, EC 2.4.2.22, 2.4.2.8). Catalysed by hypoxanthine phosphoribosyltransferase: hpt; xanthine phosphoribosyltransferase: gpt (OM418_04295).
Xanthosine 5'-phosphate => Xanthosine. Xanthosine 5'-phosphate + H2O <=> Xanthosine + Orthophosphate (R02719, EC 3.1.3.5). Catalysed by 5'-nucleotidase: nagD; 5'/3'-nucleotidase: surE; 5'-nucleotidase / UDP-sugar diphosphatase: ushA.
Xanthosine <=> Xanthine. Xanthosine + Orthophosphate <=> Xanthine + alpha-D-Ribose 1-phosphate (R02297, EC 2.4.2.1). Catalysed by purine-nucleoside phosphorylase: xapA; purine-nucleoside phosphorylase: deoD; purine/pyrimidine-nucleoside phosphorylase: ppnP.
Allantoate => (S)-Ureidoglycine. Allantoate + H2O <=> (S)-Ureidoglycine + Ammonia + CO2 (R02423, EC 3.5.3.9). Catalysed by allantoate deiminase: hpxK (OM418_07765).
Urea => HCO3- + Ammonia. Urea + 2 H2O <=> HCO3- + 2 Ammonia (R13420, EC 3.5.1.5). Catalysed by urease subunit alpha: ureC (OM418_18950); urease subunit beta: OM418_18945; urease subunit gamma: OM418_18940.
Oxalureate => Oxamate + Carbamoyl phosphate. Carbamoyl phosphate + Oxamate <=> Orthophosphate + Oxalureate (R02937, EC 2.1.3.5). Catalysed by oxamate carbamoyltransferase: OM418_07720.
Carbamoyl phosphate => HCO3- + Ammonia. ATP + Ammonia + HCO3- <=> ADP + Carbamoyl phosphate + H2O (R00150, EC 2.7.2.2). Catalysed by carbamate kinase: arcC (OM418_02480), OM418_17000.
Oxamate => Oxalate + Ammonia. Oxamate + H2O <=> Oxalate + Ammonia (R11617, EC 3.5.1.126). Catalysed by oxamate amidohydrolase: hpxW (OM418_07730).
(S)-Ureidoglycine => Glycine + Oxalureate. (S)-Ureidoglycine + Glyoxylate <=> Glycine + Oxalureate (R10908, EC 2.6.1.112). Catalysed by (S)-ureidoglycine---glyoxylate transaminase: OM418_07760.
P1,P4-Bis(5'-adenosyl)tetraphosphate => ADP. P1,P4-Bis(5'-adenosyl)tetraphosphate + H2O <=> 2 ADP (R00125, EC 3.6.1.41). Catalysed by bis(5'-nucleosyl)-tetraphosphatase (symmetrical): apaH (OM418_03385).
ATP => AMP. ATP + H2O <=> AMP + Diphosphate (R00087, EC 3.6.1.9). Catalysed by nucleoside triphosphate diphosphatase: mazG (OM418_17575).
ATP => 3',5'-Cyclic AMP. ATP <=> 3',5'-Cyclic AMP + Diphosphate (R00089, EC 4.6.1.1). Catalysed by adenylate cyclase, class 1: cyaA (OM418_21370).
3',5'-Cyclic AMP => AMP. 3',5'-Cyclic AMP + H2O <=> AMP (R00191, EC 3.1.4.53). Catalysed by 3',5'-cyclic-AMP phosphodiesterase: cpdA (OM418_18810).
ATP => dATP. ATP + Formate <=> dATP + CO2 + H2O (R11634, EC 1.1.98.6). Catalysed by ribonucleoside-triphosphate reductase (formate): nrdD (OM418_02410).
GMP => IMP. IMP + Ammonia + NADP+ <=> GMP + NADPH + H+ (R01134, EC 1.7.1.7). Catalysed by GMP reductase: OM418_03645.
GMP <=> Guanosine. ATP + Guanosine <=> ADP + GMP (R01228, EC 2.7.1.73). Catalysed by inosine kinase: OM418_05060.
Guanine => GMP. GMP + Diphosphate <=> Guanine + 5-Phospho-alpha-D-ribose 1-diphosphate (R01229, EC 2.4.2.22, 2.4.2.8). Catalysed by hypoxanthine phosphoribosyltransferase: hpt; xanthine phosphoribosyltransferase: gpt.
dGTP => dGMP. dGTP + H2O <=> dGMP + Diphosphate (R01855, EC 3.6.1.-). Catalysed by XTP/dITP diphosphohydrolase: OM418_18445.
dGMP <=> Deoxyguanosine. dGMP + H2O <=> Deoxyguanosine + Orthophosphate (R01968, EC 3.1.3.5, 3.1.3.89). Catalysed by 5'-nucleotidase: nagD; 5'/3'-nucleotidase: surE; 5'-deoxynucleotidase: yfbR; 5'-nucleotidase / UDP-sugar diphosphatase: ushA.
dGMP <=> dGDP. ATP + dGMP <=> ADP + dGDP (R02090, EC 2.7.4.8). Catalysed by guanylate kinase: gmk.
N6-Succino-2-amino-2'-deoxyadenylate => dZMP. N6-Succino-2-amino-2'-deoxyadenylate <=> dZMP + Fumarate (R12851, EC 4.3.2.2). Catalysed by adenylosuccinate lyase: purB.
dZMP => dZDP. dZMP + ATP <=> dZDP + ADP (R12852, EC 2.7.4.8). Catalysed by guanylate kinase: gmk.
dZDP => dZTP. dZDP + ATP <=> dZTP + ADP (R12853, EC 2.7.4.6). Catalysed by nucleoside-diphosphate kinase: ndk.
Deoxyguanosine <=> Guanine. Deoxyguanosine + Orthophosphate <=> Guanine + 2-Deoxy-D-ribose 1-phosphate (R01969, EC 2.4.2.1). Catalysed by purine-nucleoside phosphorylase: xapA; purine-nucleoside phosphorylase: deoD.
dGTP => Deoxyguanosine. dGTP + H2O <=> Deoxyguanosine + Triphosphate (R01856, EC 3.1.5.1). Catalysed by dGTPase: dgt (OM418_03910).
GTP => GMP. GTP + H2O <=> GMP + Diphosphate (R00426, EC 3.6.1.9). Catalysed by nucleoside triphosphate diphosphatase: mazG.
GTP => Guanosine 3'-diphosphate 5'-triphosphate. ATP + GTP <=> AMP + Guanosine 3'-diphosphate 5'-triphosphate (R00429, EC 2.7.6.5). Catalysed by GTP pyrophosphokinase: relA (OM418_17580); GTP diphosphokinase / guanosine-3',5'-bis(diphosphate) 3'-diphosphatase: spoT (OM418_00410).
Guanosine 3'-diphosphate 5'-triphosphate <=> Guanosine 3',5'-bis(diphosphate). Guanosine 3'-diphosphate 5'-triphosphate + H2O <=> Guanosine 3',5'-bis(diphosphate) + Orthophosphate (R03409, EC 3.6.1.11, 3.6.1.40). Catalysed by exopolyphosphatase / guanosine-5'-triphosphate,3'-diphosphate pyrophosphatase: ppx (OM418_16165), gppA (OM418_21490).
Guanosine 3',5'-bis(diphosphate) <=> GDP. Guanosine 3',5'-bis(diphosphate) + H2O <=> GDP + Diphosphate (R00336, EC 3.1.7.2). Catalysed by GTP diphosphokinase / guanosine-3',5'-bis(diphosphate) 3'-diphosphatase: spoT.
GTP => 3',5'-Cyclic GMP. GTP <=> 3',5'-Cyclic GMP + Diphosphate (R00434, EC 4.6.1.1). Catalysed by adenylate cyclase, class 1: cyaA.
GTP => dGTP. GTP + Formate <=> dGTP + CO2 + H2O (R11633, EC 1.1.98.6). Catalysed by ribonucleoside-triphosphate reductase (formate): nrdD.
ITP => IDP. ITP + H2O <=> IDP + Orthophosphate (R00719, EC 3.6.1.73). Catalysed by inosine/xanthosine triphosphatase: yjjX (OM418_03185).
IDP <=> ITP. ATP + IDP <=> ADP + ITP (R00722, EC 2.7.4.6). Catalysed by nucleoside-diphosphate kinase: ndk.
ITP => IMP. ITP + H2O <=> IMP + Diphosphate (R00720, EC 3.6.1.66). Catalysed by XTP/dITP diphosphohydrolase: OM418_18445; nucleoside triphosphate diphosphatase: mazG.
ADP-ribose => D-Ribose 5-phosphate. ADP-ribose + H2O <=> AMP + D-Ribose 5-phosphate (R01054, EC 3.6.1.13, 3.6.1.-). Catalysed by ADP-ribose diphosphatase: nudF (OM418_18820); ADP compounds hydrolase: nudE (OM418_20675).
alpha-D-Ribose 1-phosphate <=> D-Ribose 5-phosphate (R01057, EC 5.4.2.2, 5.4.2.7). Catalysed by phosphoglucomutase: pgm (OM418_06050); phosphopentomutase: deoB (OM418_03095).
XTP => Xanthosine 5'-phosphate. XTP + H2O <=> Xanthosine 5'-phosphate + Diphosphate (R02720, EC 3.6.1.66). Catalysed by XTP/dITP diphosphohydrolase: OM418_18445.
dIDP <=> dITP. ATP + dIDP <=> ADP + dITP (R03530, EC 2.7.4.6). Catalysed by nucleoside-diphosphate kinase: ndk.
dITP => 2'-Deoxyinosine 5'-phosphate. dITP + H2O <=> 2'-Deoxyinosine 5'-phosphate + Diphosphate (R03531, EC 3.6.1.66). Catalysed by XTP/dITP diphosphohydrolase: OM418_18445.
2',3'-Cyclic AMP => 3'-AMP. 2',3'-Cyclic AMP + H2O <=> 3'-AMP (R03537, EC 3.1.4.16). Catalysed by 2',3'-cyclic-nucleotide 2'-phosphodiesterase / 3'-nucleotidase: OM418_02215.
3'-AMP => Adenosine. 3'-AMP + H2O <=> Adenosine + Orthophosphate (R01562, EC 3.1.3.6). Catalysed by 2',3'-cyclic-nucleotide 2'-phosphodiesterase / 3'-nucleotidase: OM418_02215; 5'/3'-nucleotidase: surE.
2',3'-Cyclic GMP => Guanosine 3'-phosphate. 2',3'-Cyclic GMP + H2O <=> Guanosine 3'-phosphate (R05135, EC 3.1.4.16). Catalysed by 2',3'-cyclic-nucleotide 2'-phosphodiesterase / 3'-nucleotidase: OM418_02215.
Guanosine 3'-phosphate => Guanosine. Guanosine 3'-phosphate + H2O <=> Guanosine + Orthophosphate (R02148, EC 3.1.3.6). Catalysed by 2',3'-cyclic-nucleotide 2'-phosphodiesterase / 3'-nucleotidase: OM418_02215; 5'/3'-nucleotidase: surE.
Sulfate => Adenylyl sulfate. ATP + Sulfate <=> Diphosphate + Adenylyl sulfate (R00529, EC 2.7.7.4). Catalysed by sulfate adenylyltransferase subunit 1: cysN (OM418_17500); sulfate adenylyltransferase subunit 2: cysD (OM418_17505).
Adenylyl sulfate => 3'-Phosphoadenylyl sulfate. ATP + Adenylyl sulfate <=> ADP + 3'-Phosphoadenylyl sulfate (R00509, EC 2.7.1.25). Catalysed by adenylylsulfate kinase: cysC (OM418_17495).

## Compounds on the reference map, across all species
ATP; ADP; CO2; Ammonia; AMP; GDP; Glycine; DNA; GTP; RNA; Glyoxylate; 3'-Phosphoadenylyl sulfate; Adenosine 3',5'-bisphosphate; Sulfate; L-Glutamine; ITP; Urea; IDP; D-Ribose 5-phosphate; 5-Phospho-alpha-D-ribose 1-diphosphate; IMP; dATP; GMP; Adenine; Carbamoyl phosphate; dADP; Oxalate; Adenosine; Adenylyl sulfate; Guanine; Hypoxanthine; dGTP; HCO3-; Inosine; ADP-ribose; Deoxyguanosine; dAMP; dGDP; dGMP; Urate; Xanthine; Guanosine; Allantoate; Deoxyadenosine; 3',5'-Cyclic AMP; (S)-Ureidoglycolate; alpha-D-Ribose 1-phosphate; Xanthosine 5'-phosphate; XTP; Oxalureate; 3',5'-Cyclic GMP; Guanosine 3',5'-bis(diphosphate); P1,P4-Bis(5'-adenosyl)tetraphosphate; P1,P4-Bis(5'-guanosyl) tetraphosphate; dIDP; dITP; 3'-AMP; Oxamate; Xanthosine; (S)-Ureidoglycine; (R)(-)-Allantoin; (S)-Allantoin; 2',3'-Cyclic AMP; N-Formiminoglycine; 5-Phosphoribosylamine; Aminoimidazole ribotide; Adenosine tetraphosphate; Inosine 5'-tetraphosphate; N6-(1,2-Dicarboxyethyl)-AMP; 5'-Phosphoribosylglycinamide; 5-Amino-4-imidazolecarboxyamide; 5'-Phosphoribosyl-N-formylglycinamide; P1,P4-Bis(5'-xanthosyl) tetraphosphate; Guanosine 3'-diphosphate 5'-triphosphate; 2-(Formamido)-N1-(5'-phosphoribosyl)acetamidine; 1-(5'-Phosphoribosyl)-5-amino-4-imidazolecarboxamide; 1-(5'-Phosphoribosyl)-5-formamido-4-imidazolecarboxamide; 1-(5-Phospho-D-ribosyl)-5-amino-4-imidazolecarboxylate; 1-(5'-Phosphoribosyl)-5-amino-4-(N-succinocarboxamide)-imidazole; 5-Aminoimidazole; Deoxyinosine; Urate-3-ribonucleoside; 5-Ureido-4-imidazole carboxylate; 5-Amino-4-imidazole carboxylate; Acetyl adenylate; Guanosine 3'-phosphate; 2',3'-Cyclic GMP; Imidazolone; 2'-Deoxyinosine 5'-phosphate; P1,P3-Bis(5'-adenosyl) triphosphate; 5'-Benzoylphosphoadenosine; 5'-Butyrylphosphoinosine; 5-Hydroxyisourate; 5-Hydroxy-2-oxo-4-ureido-2,5-dihydro-1H-imidazole-5-carboxylate; 5-Carboxyamino-1-(5-phospho-D-ribosyl)imidazole; N6-Succino-2-amino-2'-deoxyadenylate; dZMP; dZDP; dZTP; 8-Hydroxyadenine; 2,8-Dihydroxyadenine

The pathway described above: Purine metabolism - Enterobacter quasiroggenkampii
KEGG pathway equ00230
Class: Metabolism > Nucleotide metabolism

## Modules complete in this genome
De novo purine biosynthesis, PRPP + glutamine => IMP (M00048)
Adenine ribonucleotide biosynthesis, IMP => ADP,ATP (M00049)
Guanine ribonucleotide biosynthesis, IMP => GDP,GTP (M00050)
Deoxyribonucleotide biosynthesis, ADP/GDP/CDP/UDP => dATP/dGTP/dCTP/dUTP (M00053)
PRPP biosynthesis, ribose-5P => PRPP (M00005)

## Related pathways
Pentose phosphate pathway; Arginine biosynthesis; Alanine, aspartate and glutamate metabolism; Glycine, serine and threonine metabolism; Histidine metabolism; Glyoxylate and dicarboxylate metabolism; Thiamine metabolism; Riboflavin metabolism; Folate biosynthesis
